Paraburkholderia_fungorum_MAG_03__testmultiplegenomes_RAST_fbamodel_SEED_model (TheMEMOLab/SalmonMicrobialGenomeAtlas_SMGA): D-Glutamine and D-glutamate metabolism
Organism: Paraburkholderia fungorum
3 reactions and 3 genes.
The model file names no subsystems; reactions are grouped by the subsystem or pathway that their identifiers have in BiGG, VMH, KEGG or MetaCyc, so a group may be only a fragment of its pathway.

reaction | equation | compartment | EC | gene rule | PMID
rxn02286_c0: UDP-N-acetylmuramate:L-alanine ligase (ADP-forming) | ATP + L-Alanine + UDP-MurNAc -> ADP + Phosphate + H+ + UDP-N-acetylmuramoyl-L-alanine | cytosol_0 | 6.3.2.8 | Paraburkholderia_fungorum_MAG_03__testmultiplegenomes.RAST.CDS.301 | -
rxn02008_c0: UDP-N-acetylmuramoyl-L-alanine:D-glutamate ligase(ADP-forming) | ATP + D-Glutamate + UDP-N-acetylmuramoyl-L-alanine -> ADP + Phosphate + H+ + UDP-N-acetylmuramoyl-L-alanyl-D-glutamate | cytosol_0 | 6.3.2.9 | Paraburkholderia_fungorum_MAG_03__testmultiplegenomes.RAST.CDS.298 | -
rxn00193_c0: glutamate racemase | L-Glutamate <-> D-Glutamate | cytosol_0 | 5.1.1.3 | Paraburkholderia_fungorum_MAG_03__testmultiplegenomes.RAST.CDS.4560 | -